Selenocysteinyl-tRNA(Sec) biosynthesis in Sinosporangium album

Class: Aminoacyl-tRNA biosynthesis. Proteins placed by automatic annotation (unreviewed entries).

Sub-pathway: L-seryl-tRNA(Sec) from L-serine and tRNA(Sec)
Step 1 of 1: serine--tRNA ligase (EC 6.1.1.11). Genes: serS (SAMN05421505_115115, A0A1G8CAT7), serS (SAMN05421505_12497, A0A1G8FUQ7)
  tRNA(Ser) + L-serine + ATP = L-seryl-tRNA(Ser) + AMP + diphosphate + H(+) [RHEA:12292]
  tRNA(Sec) + L-serine + ATP = L-seryl-tRNA(Sec) + AMP + diphosphate + H(+) [RHEA:42580]
